AGORA2 Cutibacterium acnes PA 12 1 L1: Pyrimidine synthesis
Organism: Cutibacterium acnes PA 12 1 L1
9 reactions and 13 genes.

1. Carbamoyl-Phosphate Synthase (Glutamine-Hydrolysing) (CBPS), EC 6.3.5.5
   2 ATP + L-glutamine + Water + Bicarbonate => 2 ADP + Carbamoyl phosphate + L-glutamate + 2 proton + hydrogenphosphate  (cytosol)
   Genes: Cutibacterium_acnes_PA_12_1_L1__.RAST.CDS.1036 and Cutibacterium_acnes_PA_12_1_L1__.RAST.CDS.1037

2. aspartate carbamoyltransferase (ASPCT), EC 2.1.3.2
   L-aspartate + Carbamoyl phosphate => N-Carbamoyl-L-aspartate + proton + hydrogenphosphate  (cytosol)
   Genes: Cutibacterium_acnes_PA_12_1_L1__.RAST.CDS.1034

3. Dihydroorotase (DHORTS), EC 3.5.2.3
   (S)-dihydroorotate + Water <=> N-Carbamoyl-L-aspartate + proton  (cytosol)
   Genes: Cutibacterium_acnes_PA_12_1_L1__.RAST.CDS.1035

4. CTP Synthase (Glutamine) (CTPS2), EC 6.3.4.2
   ATP + L-glutamine + Water + UTP => ADP + CTP + L-glutamate + 2 proton + hydrogenphosphate  (cytosol)
   Genes: Cutibacterium_acnes_PA_12_1_L1__.RAST.CDS.1451

5. dihydoorotic acid dehydrogenase (quinone8) (DHORD2), EC 1.3.5.2
   (S)-dihydroorotate + Ubiquinone-8 => Orotate + Ubiquinol-8  (cytosol)
   Genes: Cutibacterium_acnes_PA_12_1_L1__.RAST.CDS.1039 and Cutibacterium_acnes_PA_12_1_L1__.RAST.CDS.1038

6. Orotidine-5-phosphate pyrophosphate phosphoribosyltransferase (OROTPT), EC 2.4.2.10
   Orotate + 5-Phospho-alpha-D-ribose 1-diphosphate => Orotidine 5-phosphate + Diphosphate  (cytosol)
   Genes: Cutibacterium_acnes_PA_12_1_L1__.RAST.CDS.1041

7. Orotidine-5-Phosphate Decarboxylase (OMPDC), EC 4.1.1.23
   proton + Orotidine 5-phosphate => Carbon dioxide + UMP  (cytosol)
   Genes: Cutibacterium_acnes_PA_12_1_L1__.RAST.CDS.1040

8. dihydroorotic acid (menaquinone-8) (DHORD5), EC 1.3.5.2
   (S)-dihydroorotate + Menaquinone 8 => Menaquinol 8 + Orotate  (cytosol)
   Genes: Cutibacterium_acnes_PA_12_1_L1__.RAST.CDS.1039 and Cutibacterium_acnes_PA_12_1_L1__.RAST.CDS.1038

9. yUMP synthetase (YUMPS), EC 4.2.1.70
   alpha-D-Ribose 5-phosphate + uracil <=> Water + Pseudouridine 5-phosphate  (cytosol)
   Genes: (Cutibacterium_acnes_PA_12_1_L1__.RAST.CDS.1554 and Cutibacterium_acnes_PA_12_1_L1__.RAST.CDS.1862) or unknown genes and Cutibacterium_acnes_PA_12_1_L1__.RAST.CDS.814 and unknown genes and Cutibacterium_acnes_PA_12_1_L1__.RAST.CDS.1446)

Genes: Cutibacterium_acnes_PA_12_1_L1__.RAST.CDS.1034, Cutibacterium_acnes_PA_12_1_L1__.RAST.CDS.1036, Cutibacterium_acnes_PA_12_1_L1__.RAST.CDS.1037, Cutibacterium_acnes_PA_12_1_L1__.RAST.CDS.1451, Cutibacterium_acnes_PA_12_1_L1__.RAST.CDS.1039, Cutibacterium_acnes_PA_12_1_L1__.RAST.CDS.1038, Cutibacterium_acnes_PA_12_1_L1__.RAST.CDS.1035, Cutibacterium_acnes_PA_12_1_L1__.RAST.CDS.1040, Cutibacterium_acnes_PA_12_1_L1__.RAST.CDS.1041, Cutibacterium_acnes_PA_12_1_L1__.RAST.CDS.1554, Cutibacterium_acnes_PA_12_1_L1__.RAST.CDS.1862, Cutibacterium_acnes_PA_12_1_L1__.RAST.CDS.814, Cutibacterium_acnes_PA_12_1_L1__.RAST.CDS.1446